DTDP-L-rhamnose biosynthesis in Propioniciclava coleopterorum

Class: Carbohydrate biosynthesis. Proteins placed by automatic annotation (unreviewed entries).

Other members. Genes: G7070_10785 (A0A6G7Y773)
